L-methionine biosynthesis via de novo pathway in Phocaeicola coprophilus DSM 18228 = JCM 13818

Class: Amino-acid biosynthesis. Proteins placed by automatic annotation (unreviewed entries).

Sub-pathway: L-homoserine from L-aspartate
Step 1 of 3: aspartate kinase (EC 2.7.2.4). Genes: BACCOPRO_01272 (S0F6V5)
  L-aspartate + ATP = 4-phospho-L-aspartate + ADP [RHEA:23776]
Step 1 of 3: aspartate kinase (EC 2.7.2.4); homoserine dehydrogenase (EC 1.1.1.3). Genes: BACCOPRO_03304 (S0FEJ9)
  L-aspartate + ATP = 4-phospho-L-aspartate + ADP [RHEA:23776]
  L-homoserine + NAD(+) = L-aspartate 4-semialdehyde + NADH + H(+) [RHEA:15757]
  L-homoserine + NADP(+) = L-aspartate 4-semialdehyde + NADPH + H(+) [RHEA:15761]
Step 2 of 3: aspartate-semialdehyde dehydrogenase (EC 1.2.1.11). Genes: asd (BACCOPRO_02390, S0F929)
  L-aspartate 4-semialdehyde + phosphate + NADP(+) = 4-phospho-L-aspartate + NADPH + H(+) [RHEA:24284]

Sub-pathway: L-methionine from L-homocysteine (MetH route)
Step 1 of 1: methionine synthase (EC 2.1.1.13). Genes: metH (BACCOPRO_02862, S0FA78)
  (6S)-5-methyl-5,6,7,8-tetrahydrofolate + L-homocysteine = (6S)-5,6,7,8-tetrahydrofolate + L-methionine [RHEA:11172]

Sub-pathway: O-acetyl-L-homoserine from L-homoserine
Step 1 of 1: homoserine O-acetyltransferase (EC 2.3.1.31). Genes: metA (BACCOPRO_03248, S0FC82)
  L-homoserine + acetyl-CoA = O-acetyl-L-homoserine + CoA [RHEA:13701]
